Organism: Paeniclostridium sordellii AM370, genome GCF_002865995.1 (Clostridia); 1 of 2 orthologous groups of one pathway present.

- AdhE, Succinate-semialdehyde dehydrogenase (COG1012; EC 1.2.1.16): RSJ16_RS04480 (WP_101508267.1, 458 aa), RSJ16_RS16120 (WP_057562553.1, 872 aa)
  (1) succinate semialdehyde + NADP(+) + H2O = succinate + NADPH + 2 H(+). (2) succinate semialdehyde + NAD(+) + H2O = succinate + NADH + 2 H(+)
Not found in this genome: PutA (COG0506)

Pathway or system: Proline degradation.
